Polyunsaturated fatty acid biosynthesis in Junco hyemalis

Class: Lipid metabolism. Proteins placed by automatic annotation (unreviewed entries).

Member: very-long-chain 3-oxoacyl-CoA synthase (EC 2.3.1.199). Genes: ELOVL2 (A0A8C5JNY8)
  a very-long-chain acyl-CoA + malonyl-CoA + H(+) = a very-long-chain 3-oxoacyl-CoA + CO2 + CoA [RHEA:32727]
Member: very-long-chain 3-oxoacyl-CoA synthase (EC 2.3.1.199). Genes: ELOVL5 (A0A8C5JK28)
  a very-long-chain acyl-CoA + malonyl-CoA + H(+) = a very-long-chain 3-oxoacyl-CoA + CO2 + CoA [RHEA:32727]
  (5Z,8Z,11Z,14Z)-eicosatetraenoyl-CoA + malonyl-CoA + H(+) = (7Z,10Z,13Z,16Z)-3-oxodocosatetraenoyl-CoA + CO2 + CoA [RHEA:36475]
  (9Z,12Z)-octadecadienoyl-CoA + malonyl-CoA + H(+) = (11Z,14Z)-3-oxoicosa-11,14-dienoyl-CoA + CO2 + CoA [RHEA:36503]
  (9Z)-octadecenoyl-CoA + malonyl-CoA + H(+) = 3-oxo-(11Z)-eicosenoyl-CoA + CO2 + CoA [RHEA:36511]
  (9Z,12Z,15Z)-octadecatrienoyl-CoA + malonyl-CoA + H(+) = (11Z,14Z,17Z)-3-oxoeicosatrienoyl-CoA + CO2 + CoA [RHEA:36523]
  (6Z,9Z,12Z,15Z)-octadecatetraenoyl-CoA + malonyl-CoA + H(+) = 3-oxo-(8Z,11Z,14Z,17Z)-eicosatetraenoyl-CoA + CO2 + CoA [RHEA:35391]
  (6Z,9Z,12Z)-octadecatrienoyl-CoA + malonyl-CoA + H(+) = 3-oxo-(8Z,11Z,14Z)-eicosatrienoyl-CoA + CO2 + CoA [RHEA:35379]
  (9Z)-hexadecenoyl-CoA + malonyl-CoA + H(+) = 3-oxo-(11Z)-octadecenoyl-CoA + CO2 + CoA [RHEA:39675]
  (11Z)-octadecenoyl-CoA + malonyl-CoA + H(+) = 3-oxo-(13Z)-eicosenoyl-CoA + CO2 + CoA [RHEA:39679]
Other members. Genes: ENSJHYG00000003559.1 (A0A8C5IH69), ENSJHYG00000003611.1 (A0A8C5IIW9)
